A KEGG organism pathway
Organism: Bradyrhizobium guangdongense (Prokaryotes > Bacteria > Alphaproteobacteria > Bradyrhizobium)
The steps and any description are KEGG's general ones. This genome's genes are matched to them by orthology.

Reaction sequence 1
1. Phosphoenolpyruvate + D-Erythrose 4-phosphate => 2-Dehydro-3-deoxy-D-arabino-heptonate 7-phosphate. Phosphoenolpyruvate + D-Erythrose 4-phosphate + H2O <=> 2-Dehydro-3-deoxy-D-arabino-heptonate 7-phosphate + Orthophosphate (R01826, EC 2.5.1.54). Catalysed by 3-deoxy-7-phosphoheptulonate synthase: X265_18505, X265_24425.
2. 2-Dehydro-3-deoxy-D-arabino-heptonate 7-phosphate => 3-Dehydroquinate. 2-Dehydro-3-deoxy-D-arabino-heptonate 7-phosphate <=> 3-Dehydroquinate + Orthophosphate (R03083, EC 4.2.3.4). Catalysed by 3-dehydroquinate synthase: X265_03015.
3. 3-Dehydroquinate <=> 3-Dehydroshikimate. 3-Dehydroquinate <=> 3-Dehydroshikimate + H2O (R03084, EC 4.2.1.10). Catalysed by 3-dehydroquinate dehydratase II: aroQ (X265_05355), aroQ (X265_17980).
4. 3-Dehydroshikimate <=> Shikimate. Shikimate + NADP+ <=> 3-Dehydroshikimate + NADPH + H+ (R02413, EC 1.1.1.25). Catalysed by shikimate dehydrogenase: X265_05325, X265_31380.
5. Shikimate => Shikimate 3-phosphate. ATP + Shikimate <=> ADP + Shikimate 3-phosphate (R02412, EC 2.7.1.71). Catalysed by shikimate kinase: X265_03010.
6. Shikimate 3-phosphate <=> 5-O-(1-Carboxyvinyl)-3-phosphoshikimate. Phosphoenolpyruvate + Shikimate 3-phosphate <=> Orthophosphate + 5-O-(1-Carboxyvinyl)-3-phosphoshikimate (R03460, EC 2.5.1.19). Catalysed by 3-phosphoshikimate 1-carboxyvinyltransferase: aroA (X265_00445).
7. 5-O-(1-Carboxyvinyl)-3-phosphoshikimate => Chorismate. 5-O-(1-Carboxyvinyl)-3-phosphoshikimate <=> Chorismate + Orthophosphate (R01714, EC 4.2.3.5). Catalysed by chorismate synthase: X265_27760.

Reaction sequence 2
1. Chorismate => Anthranilate. Chorismate + Ammonia <=> Anthranilate + Pyruvate + H2O (R00985, EC 4.1.3.27). Catalysed by anthranilate synthase: X265_28615. Alternatively: Chorismate + L-Glutamine <=> Anthranilate + Pyruvate + L-Glutamate (R00986, EC 4.1.3.27). Catalysed by anthranilate synthase: X265_28615.
2. Anthranilate <=> N-(5-Phospho-D-ribosyl)anthranilate. N-(5-Phospho-D-ribosyl)anthranilate + Diphosphate <=> Anthranilate + 5-Phospho-alpha-D-ribose 1-diphosphate (R01073, EC 2.4.2.18). Catalysed by anthranilate phosphoribosyltransferase: trpD (X265_20610).
3. N-(5-Phospho-D-ribosyl)anthranilate <=> 1-(2-Carboxyphenylamino)-1-deoxy-D-ribulose 5-phosphate (R03509, EC 5.3.1.24). Catalysed by phosphoribosylanthranilate isomerase: X265_00415.
4. 1-(2-Carboxyphenylamino)-1-deoxy-D-ribulose 5-phosphate <=> Indoleglycerol phosphate. 1-(2-Carboxyphenylamino)-1-deoxy-D-ribulose 5-phosphate <=> Indoleglycerol phosphate + CO2 + H2O (R03508, EC 4.1.1.48). Catalysed by indole-3-glycerol phosphate synthase: X265_20615.
5. Indoleglycerol phosphate <=> L-Tryptophan. L-Serine + Indoleglycerol phosphate <=> L-Tryptophan + D-Glyceraldehyde 3-phosphate + H2O (R02722, EC 4.2.1.20). Catalysed by tryptophan synthase alpha chain: X265_00405; tryptophan synthase beta chain: trpB (X265_00410).

Reaction sequence 3 (genes listed for only part of it)
1. Chorismate <=> Prephenate. Reaction R01715. No gene is listed for this step.
2. Prephenate => Phenylpyruvate. Prephenate <=> Phenylpyruvate + H2O + CO2 (R01373, EC 4.2.1.51, 4.2.1.91). Catalysed by cyclohexadienyl dehydratase: X265_19625; prephenate dehydratase: X265_06520.
3. Phenylpyruvate <=> L-Phenylalanine. L-Phenylalanine + 2-Oxoglutarate <=> Phenylpyruvate + L-Glutamate (R00694, EC 2.6.1.1, 2.6.1.57, 2.6.1.9). Catalysed by aspartate aminotransferase: X265_38460, X265_35740, X265_31405, X265_39480, X265_39810; histidinol-phosphate aminotransferase: hisC (X265_37110), X265_32960; aromatic-amino-acid transaminase: X265_37560.

Reaction sequence 4 (genes listed for only part of it)
1. Chorismate <=> Prephenate. Reaction R01715. No gene is listed for this step.
2. Prephenate <=> 3-(4-Hydroxyphenyl)pyruvate. Prephenate + NAD+ <=> 3-(4-Hydroxyphenyl)pyruvate + CO2 + NADH + H+ (R01728, EC 1.3.1.12). Catalysed by cyclohexadieny/prephenate dehydrogenase: X265_32965.
3. 3-(4-Hydroxyphenyl)pyruvate <=> L-Tyrosine. L-Tyrosine + 2-Oxoglutarate <=> 3-(4-Hydroxyphenyl)pyruvate + L-Glutamate (R00734, EC 2.6.1.1, 2.6.1.57, 2.6.1.9). Catalysed by aspartate aminotransferase: X265_38460, X265_35740, X265_31405, X265_39480, X265_39810; histidinol-phosphate aminotransferase: hisC, X265_32960; aromatic-amino-acid transaminase: X265_37560.

Reaction sequence 5 (genes listed for only part of it)
1. Chorismate <=> Prephenate. Reaction R01715. No gene is listed for this step.
2. Prephenate => L-Arogenate. Oxaloacetate + L-Arogenate <=> L-Aspartate + Prephenate (R01731, EC 2.6.1.57). Catalysed by aromatic-amino-acid transaminase: X265_37560.
3. L-Arogenate => L-Tyrosine. L-Arogenate + NAD+ <=> L-Tyrosine + CO2 + NADH + H+ (R00732, EC 1.3.1.43). Catalysed by cyclohexadieny/prephenate dehydrogenase: X265_32965.

Further reactions
* L-Arogenate => L-Phenylalanine. L-Arogenate <=> L-Phenylalanine + H2O + CO2 (R00691, EC 4.2.1.51, 4.2.1.91). Catalysed by cyclohexadienyl dehydratase: X265_19625; prephenate dehydratase: X265_06520.
* 3-Dehydroshikimate => 3,4-Dihydroxybenzoate. 3-Dehydroshikimate <=> 3,4-Dihydroxybenzoate + H2O (R01627, EC 4.2.1.118). Catalysed by 3-dehydroshikimate dehydratase: X265_34765.
* Shikimate <=> 3-Dehydroshikimate. Shikimate + NAD+ <=> 3-Dehydroshikimate + NADH + H+ (R06847, EC 1.1.1.24). Catalysed by quinate/shikimate dehydrogenase (NAD+): X265_34730, X265_05330.
* Indoleglycerol phosphate <=> Indole. Indoleglycerol phosphate <=> Indole + D-Glyceraldehyde 3-phosphate (R02340, EC 4.2.1.20). Catalysed by tryptophan synthase alpha chain: X265_00405; tryptophan synthase beta chain: trpB.
* Indole => L-Tryptophan. L-Serine + Indole <=> L-Tryptophan + H2O (R00674, EC 4.2.1.20). Catalysed by tryptophan synthase alpha chain: X265_00405; tryptophan synthase beta chain: trpB.
* Quinate <=> 3-Dehydroquinate. Quinate + NAD+ <=> 3-Dehydroquinate + NADH + H+ (R01872, EC 1.1.1.24). Catalysed by quinate/shikimate dehydrogenase (NAD+): X265_34730, X265_05330.

This pathway is Phenylalanine, tyrosine and tryptophan biosynthesis - Bradyrhizobium guangdongense.
KEGG pathway bgq00400
Class: Metabolism > Amino acid metabolism

Modules complete in this genome
* Shikimate pathway, phosphoenolpyruvate + erythrose-4P => chorismate (M00022)
* Tryptophan biosynthesis, chorismate => tryptophan (M00023)
